Organism: Homo sapiens
Evidence: text mining, prediction, high-throughput screens or automatic expansion of pathway diagrams; not curated as such by hand

Text-mined or predicted regulation:
- Transcription factors without a cited paper, each regulates transcription of [this gene product]: CTCF [PAZAR, ReMap, DoRothEA confidence B]; E2F1, ESR1, ETS1, FOS, FOXA1, GATA3, HNF4A, STAT1, TAL1, TFAP2C [PAZAR, DoRothEA confidence D]; EGR1 [HOCOMOCO, PAZAR, DoRothEA confidence C]; NR5A2 [HOCOMOCO, ReMap, DoRothEA confidence C]; TFAP2A, ZC3H8 [ReMap, DoRothEA confidence D]

Target: CD276
Identifier: Q5ZPR3
Protein name: CD276 antigen